Galactose metabolism - Sphingosinicella wutangchuni LY54
KEGG pathway swu00052
Organism: Sphingosinicella wutangchuni LY54 (Prokaryotes > Bacteria > Alphaproteobacteria > Sphingomonas)
The steps and any description are KEGG's general ones. This genome's genes are matched to them by orthology.
Only part of this genome's gene assignments is listed here.
Class: Metabolism > Carbohydrate metabolism

[Reactions]
  UDP-alpha-D-galactose <=> UDP-glucose. UDP-glucose <=> UDP-alpha-D-galactose (R00291, EC 5.1.3.2). Catalysed by UDP-glucose 4-epimerase: galE (SH591_11145).
